CRISPR-Cas system in Haloquadratum walsbyi C23 DSM 16854 C23

Genome GCF_000237865.1 (Euryarchaeota); 12 of 46 orthologous groups present.

- Cas3, CRISPR-Cas type I system-associated endonuclease/helicase Cas3 (COG1203): HQRW_RS06185 (WP_014555906.1, 906 aa)
- Cas2, CRISPR/Cas system-associated endoribonuclease Cas2 (COG1343): HQRW_RS01755 (WP_014555217.1, 90 aa), HQRW_RS06200 (WP_014555909.1, 86 aa)
- Cas4, CRISPR/Cas system-associated exonuclease Cas4, RecB family (COG1468): HQRW_RS01745 (WP_014555215.1, 205 aa), HQRW_RS06190 (WP_014555907.1, 182 aa)
- Cas1, CRISPR-Cas system-associated integrase Cas1 (COG1518): HQRW_RS01750 (WP_014555216.1, 331 aa), HQRW_RS06195 (WP_014555908.1, 331 aa)
- Cas5, CRISPR/Cas system-associated protein Cas5, RAMP superfamily (COG1688): HQRW_RS06180 (WP_014555905.1, 276 aa)
- Csa3, CRISPR-associated protein Csa3, CARF domain (COG3415): HQRW_RS11590 (WP_014556739.1, 364 aa), HQRW_RS15310 (WP_149031554.1, 339 aa)
- Cas7, CRISPR-Cas system type I effector complex subunit Cas7,  RAMP superfamily (COG3649): HQRW_RS06175 (WP_014555904.1, 340 aa)
- Cas6a, CRISPR/Cas system endoribonuclease Cas6, RAMP superfamily (COG5551): HQRW_RS01720 (WP_014555210.1, 288 aa)
- Cas10d, CRISPR-Cas system type I-D effector complex large subunit Cas10d/Csc3, contains HD superfamily nuclease domain (COG5930): HQRW_RS01725 (WP_014555211.1, 1017 aa)
- Cas8b1, CRISPR-Cas system type I-B effector complex large subunit Cas8b1 (COG5938): HQRW_RS06170 (WP_014555903.1, 681 aa)
- Csc1gr5, CRISPR-Cas system type I-D effector complex subunit Csc1, RAMP superfamily Cas5 group (COG5947): HQRW_RS01735 (WP_014555213.1, 247 aa)
- Csc2gr7, CRISPR-Cas system type I-D effector complex subunit Csc2, RAMP superfamily Cas7 group (COG5948): HQRW_RS01730 (WP_014555212.1, 329 aa)
Not found in this genome: Csm5 (COG1332), Cmr4 (COG1336), Csm3 (COG1337), Cas10 (COG1353), Cmr1 (COG1367), Csm2 (COG1421), Csx1 (COG1517), Csm4 (COG1567), Cas6 (COG1583), Cmr6 (COG1604), Cmr3 (COG1769), Cas7 (COG1857), Cas3 (COG2254), Cmr5 (COG3337), Cas9 (COG3513), Csm6 (COG4006), Cas4 (COG4343), Cas12a (COG5931), Cas3f (COG5932), Cas5f (COG5933), Cas6e (COG5934), Cas6f (COG5935), Cas7f (COG5936), Cas8a4 (COG5937), Cas8b2 (COG5939), Cas8b3 (COG5940), Cas8c (COG5941), Cas8e (COG5942), Cas8f (COG5943), Cas8g1 (COG5944), Csb1gr7 (COG5945), Csb5gr5 (COG5946), Cse2gr11 (COG5949), Csx10gr5 (COG5950)
